Carbohydrate metabolism > ribose metabolism
Quercus lobata, MapMan bin assignment (PLAZA 5.0)

Identifier: 3.8
Parent bin: Carbohydrate metabolism
Child terms with annotated genes: Carbohydrate metabolism > ribose metabolism > ribokinase (1)

Carbohydrate metabolism > ribose metabolism > ribokinase (1):
- LOC115957933 (pfkB-like carbohydrate kinase family protein)
